Path2Models BMID000000142002: Glycerolipid metabolism
Organism: Staphylococcus carnosus (strain TM300)
14 reactions and 18 genes.
The model assigns no subsystems; reactions are grouped by the KEGG pathway of their KEGG reaction, so a group may be only a fragment of its pathway. Arrows are two-way because the pipeline did not curate directions.

1. ATP:(R)-glycerate 3-phosphotransferase, EC 2.7.1.31
   H(+) + 3-phospho-D-glycerate + ADP ⇌ D-glycerate + ATP  (intracellular)
   Genes: Sca_0390 or Sca_2272

2. D-Glyceraldehyde:NAD+ oxidoreductase, EC 1.2.1.3
   H2O + D-glyceraldehyde + NAD(+) ⇌ 2 H(+) + NADH(2-) + D-glycerate  (intracellular)
   Genes: Sca_1490 or Sca_1625 or Sca_2103

3. triacylglycerol acylhydrolase, EC 3.1.1.3, 3.1.1.34, 3.1.1.79
   H2O + a triacylglycerol ⇌ H(+) + 1,2-diacyl-sn-glycerol + fatty acid anion  (intracellular)
   Genes: Sca_0132 or Sca_2396

4. UDPglucose:1,2-diacylglycerol 3-D-glucosyltransferase, EC 2.4.1.157
   H(+) + UDP + 3-D-Glucosyl-1,2-diacylglycerol ⇌ UDP-D-glucose(2-) + 1,2-diacyl-sn-glycerol  (intracellular)
   Genes: Sca_0619

5. 1,2-diacyl-sn-glycerol acylhydrolase, EC 3.1.1.-, 3.1.1.3, 3.1.1.79
   H2O + 1,2-diacyl-sn-glycerol ⇌ H(+) + a monoacylglycerol + fatty acid anion  (intracellular)
   Genes: Sca_0132 or Sca_2396

6. Phosphatidylglycerol:membrane-derived-oligosaccharide-D-glucose glycerophosphotransferase, EC 2.7.8.20
   Diglucosyl-diacylglycerol + sn-glycerol 3-phosphate(2-) ⇌ Glycerophosphoglycoglycerolipid + 1,2-diacyl-sn-glycerol  (intracellular)
   Genes: Sca_2153

7. ATP:1,2-diacylglycerol 3-phosphotransferase, EC 2.7.1.107
   H(+) + a 1,2-diacylglycerol-3-phosphate + ADP ⇌ ATP + 1,2-diacyl-sn-glycerol  (intracellular)
   Genes: Sca_1191

8. 1,2-diacyl-sn-glycerol 3-phosphate phosphohydrolase, EC 3.1.3.4, 3.1.3.81
   1,2-diacyl-sn-glycerol + phosphate ⇌ a 1,2-diacylglycerol-3-phosphate + H2O  (intracellular)
   Genes: Sca_1191

9. acyl-CoA:1-acyl-sn-glycerol-3-phosphate 2-O-acyltransferase, EC 2.3.1.51
   a 1,2-diacylglycerol-3-phosphate + CoA ⇌ 1-acyl-sn-glycerol 3-phosphate + acyl-CoA  (intracellular)
   Genes: Sca_1333

10. acyl-CoA:sn-glycerol-3-phosphate 1-O-acyltransferase, EC 2.3.1.15
   CoA + 1-acyl-sn-glycerol 3-phosphate ⇌ acyl-CoA + sn-glycerol 3-phosphate(2-)  (intracellular)
   Genes: Sca_0852 or Sca_0994

11. acyl-CoA:1,2-diacyl-sn-glycerol O-acyltransferase, EC 2.3.1.20
   CoA + a triacylglycerol ⇌ acyl-CoA + 1,2-diacyl-sn-glycerol  (intracellular)
   Genes: Sca_0132 or Sca_2396

12. ATP:glycerol 3-phosphotransferase, EC 2.7.1.30
   H(+) + sn-glycerol 3-phosphate(2-) + ADP ⇌ ATP + alditol  (intracellular)
   Genes: Sca_0949

13. sn-glycerol-3-phosphate phosphohydrolase, EC 3.1.3.21
   H2O + sn-glycerol 3-phosphate(2-) ⇌ alditol + phosphate  (intracellular)
   Genes: Sca_0949

14. ATP:glycerone phosphotransferase, EC 2.7.1.29
   H(+) + ADP + glycerone phosphate ⇌ ATP + glycerone  (intracellular)
   Genes: Sca_2112 or Sca_2113 or Sca_2414 or Sca_2415